# Photosynthesis > photophosphorylation > photosystem II > repair and reassembly cycle > assembly factor (CYP38)

Organism: Asparagus officinalis
Source: MapMan bin assignment (PLAZA 5.0)

Genes assigned to this bin (1):
- evm.TU.AsparagusV1_01.2810.V1.1

Identifier: 1.1.1.4.8
Parent bin: Photosynthesis > photophosphorylation > photosystem II > repair and reassembly cycle
